L-histidine biosynthesis in Apostasia shenzhenica

Class: Amino-acid biosynthesis. Proteins placed by automatic annotation (unreviewed entries).

Sub-pathway: L-histidine from 5-phospho-alpha-D-ribose 1-diphosphate
Step 3 of 9: phosphoribosyl-AMP cyclohydrolase (EC 3.5.4.19). Genes: AXF42_Ash002170 (A0A2I0AMS8)
  1-(5-phospho-beta-D-ribosyl)-5'-AMP + H2O = 1-(5-phospho-beta-D-ribosyl)-5-[(5-phospho-beta-D-ribosylamino)methylideneamino]imidazole-4-carboxamide [RHEA:20049]
Step 4 of 9: 1-(5-phosphoribosyl)-5-[(5-phosphoribosylamino)methylideneamino]imidazole-4-carboxamide isomerase (EC 5.3.1.16). Genes: HIS6 (AXF42_Ash003368, A0A2I0BFY1)
  1-(5-phospho-beta-D-ribosyl)-5-[(5-phospho-beta-D-ribosylamino)methylideneamino]imidazole-4-carboxamide = 5-[(5-phospho-1-deoxy-D-ribulos-1-ylimino)methylamino]-1-(5-phospho-beta-D-ribosyl)imidazole-4-carboxamide [RHEA:15469]
Step 5 of 9: imidazole glycerol-phosphate synthase (EC 4.3.2.10); glutaminase (EC 3.5.1.2). Genes: AXF42_Ash007913 (A0A2I0B5P0)
  5-[(5-phospho-1-deoxy-D-ribulos-1-ylimino)methylamino]-1-(5-phospho-beta-D-ribosyl)imidazole-4-carboxamide + L-glutamine = D-erythro-1-(imidazol-4-yl)glycerol 3-phosphate + 5-amino-1-(5-phospho-beta-D-ribosyl)imidazole-4-carboxamide + L-glutamate + H(+) [RHEA:24793]
  L-glutamine + H2O = L-glutamate + NH4(+) [RHEA:15889]
Step 6 of 9: imidazoleglycerol-phosphate dehydratase (EC 4.2.1.19). Genes: AXF42_Ash010149 (A0A2I0A9L0)
  D-erythro-1-(imidazol-4-yl)glycerol 3-phosphate = 3-(imidazol-4-yl)-2-oxopropyl phosphate + H2O [RHEA:11040]
Step 9 of 9: histidinol dehydrogenase (EC 1.1.1.23). Genes: HDH (AXF42_Ash002315, A0A2I0AN85)
  L-histidinol + 2 NAD(+) + H2O = L-histidine + 2 NADH + 3 H(+) [RHEA:20641]
